Glycine biosynthesis in Chitinophaga japonensis

Class: Amino-acid biosynthesis. Proteins placed by automatic annotation (unreviewed entries).

Sub-pathway: glycine from L-serine
Step 1 of 1: glycine hydroxymethyltransferase (EC 2.1.2.1). Genes: glyA (LX66_0474, A0A562TC85)
  (6R)-5,10-methylene-5,6,7,8-tetrahydrofolate + glycine + H2O = (6S)-5,6,7,8-tetrahydrofolate + L-serine [RHEA:15481]
